Transport in unclassified Bacteroides (metagenomic species pangenome msp_1821)
Subsystem of Gut microbiome atlas model msp_1821, a genome-scale metabolic model of unclassified Bacteroides (metagenomic species pangenome msp_1821). It holds 161 reactions.
The model file names no subsystems; reactions are grouped by the subsystem or pathway that their identifiers have in BiGG, VMH, KEGG or MetaCyc, so a group may be only a fragment of its pathway.

reaction | equation | compartment | EC | gene rule | PMID
cytochrome-c oxidase (2 protons translocated) | 0.5 O2 [cytosol] + 4 H+ [cytosol] + 2 Cytochrome c2+ [cytosol] -> H2O [cytosol] + 2 Cytochrome c3+ [cytosol] + 2 H+ [extracellularC] | several | 1.9.3.1 | - | -
t_Cl | Cl- [boundary] <-> Cl- [cytosol] | several | - | - | -
t_Sulfate | Sulfate [boundary] <-> Sulfate [cytosol] | several | - | - | -
t_Cu2+ | Cu2+ [boundary] <-> Cu2+ [cytosol] | several | - | - | -
t_Mg | Mg [boundary] <-> Mg [cytosol] | several | - | - | -
t_Ca2+ | Ca2+ [boundary] <-> Ca2+ [cytosol] | several | - | - | -
t_NH3 | NH3 [boundary] <-> NH3 [cytosol] | several | - | - | -
t_H2O | H2O [boundary] <-> H2O [cytosol] | several | - | - | -
t_Biomass | Biomass [boundary] <-> Biomass [cytosol] | several | - | - | -
t_Butyrate | Butyrate [boundary] <-> Butyrate [cytosol] | several | - | - | -
t_D-Lactate | D-Lactate [boundary] <-> D-Lactate [cytosol] | several | - | - | -
t_Ethanol | Ethanol [boundary] <-> Ethanol [cytosol] | several | - | - | -
t_Formate | Formate [boundary] <-> Formate [cytosol] | several | - | - | -
t_H2 | H2 [boundary] <-> H2 [cytosol] | several | - | - | -
t_Nitrite | Nitrite [boundary] <-> Nitrite [cytosol] | several | - | - | -
t_Phosphate | Phosphate [boundary] <-> Phosphate [cytosol] | several | - | - | -
t_Propionate | Propionate [boundary] <-> Propionate [cytosol] | several | - | - | -
t_O2 | O2 [boundary] <-> O2 [cytosol] | several | - | - | -
t_D-Glucose | D-Glucose [boundary] <-> D-Glucose [cytosol] | several | - | - | -
t_CO2 | CO2 [boundary] <-> CO2 [cytosol] | several | - | - | -
t_Acetate | Acetate [boundary] <-> Acetate [cytosol] | several | - | - | -
t_Succinate | Succinate [boundary] <-> Succinate [cytosol] | several | - | - | -
t_(S,S)-2,3-Butanediol | (S,S)-2,3-Butanediol [boundary] <-> (S,S)-2,3-Butanediol [cytosol] | several | - | - | -
t_BDOH | BDOH [boundary] <-> BDOH [cytosol] | several | - | - | -
t_H2S | H2S [boundary] <-> H2S [cytosol] | several | - | - | -
t_Fe2 | Fe2+ [boundary] <-> Fe2+ [cytosol] | several | - | - | -
t_fe3 | fe3 [boundary] <-> fe3 [cytosol] | several | - | - | -
t_Acetaldehyde | Acetaldehyde [boundary] <-> Acetaldehyde [cytosol] | several | - | - | -
t_Adenosine | Adenosine [boundary] <-> Adenosine [cytosol] | several | - | - | -
t_AMP | AMP [boundary] <-> AMP [cytosol] | several | - | - | -
t_Amylotriose | Amylotriose [boundary] <-> Amylotriose [cytosol] | several | - | - | -
t_BIOT | BIOT [boundary] <-> BIOT [cytosol] | several | - | - | -
t_Choline | Choline [boundary] <-> Choline [cytosol] | several | - | - | -
t_Cytidine | Cytidine [boundary] <-> Cytidine [cytosol] | several | - | - | -
t_Cytosine | Cytosine [boundary] <-> Cytosine [cytosol] | several | - | - | -
t_DAlanine | D-Alanine [boundary] <-> D-Alanine [cytosol] | several | - | - | -
t_Deoxyadenosine | Deoxyadenosine [boundary] <-> Deoxyadenosine [cytosol] | several | - | - | -
t_Deoxycytidine | Deoxycytidine [boundary] <-> Deoxycytidine [cytosol] | several | - | - | -
t_Deoxyguanosine | Deoxyguanosine [boundary] <-> Deoxyguanosine [cytosol] | several | - | - | -
t_Deoxyinosine | Deoxyinosine [boundary] <-> Deoxyinosine [cytosol] | several | - | - | -
t_Deoxyuridine | Deoxyuridine [boundary] <-> Deoxyuridine [cytosol] | several | - | - | -
t_DRibose | D-Ribose [boundary] <-> D-Ribose [cytosol] | several | - | - | -
t_DSerine | D-Serine [boundary] <-> D-Serine [cytosol] | several | - | - | -
t_Glycerol | Glycerol [boundary] <-> Glycerol [cytosol] | several | - | - | -
t_GSH | GSH [boundary] <-> GSH [cytosol] | several | - | - | -
t_Guanine | Guanine [boundary] <-> Guanine [cytosol] | several | - | - | -
t_H2S2O3 | H2S2O3 [boundary] <-> H2S2O3 [cytosol] | several | - | - | -
t_Heme | Heme [boundary] <-> Heme [cytosol] | several | - | - | -
t_Homocysteine | Homocysteine [boundary] <-> Homocysteine [cytosol] | several | - | - | -
t_HYXN | HYXN [boundary] <-> HYXN [cytosol] | several | - | - | -
t_Inosine | Inosine [boundary] <-> Inosine [cytosol] | several | - | - | -
t_LACT | LACT [boundary] <-> LACT [cytosol] | several | - | - | -
t_LAlanine | L-Alanine [boundary] <-> L-Alanine [cytosol] | several | - | - | -
t_LArabinose | L-Arabinose [boundary] <-> L-Arabinose [cytosol] | several | - | - | -
t_LArginine | L-Arginine [boundary] <-> L-Arginine [cytosol] | several | - | - | -
t_LAsparagine | L-Asparagine [boundary] <-> L-Asparagine [cytosol] | several | - | - | -
t_LAspartate | L-Aspartate [boundary] <-> L-Aspartate [cytosol] | several | - | - | -
t_LCysteine | L-Cysteine [boundary] <-> L-Cysteine [cytosol] | several | - | - | -
t_LGlutamate | L-Glutamate [boundary] <-> L-Glutamate [cytosol] | several | - | - | -
t_LGlutamine | L-Glutamine [boundary] <-> L-Glutamine [cytosol] | several | - | - | -
t_LHistidine | L-Histidine [boundary] <-> L-Histidine [cytosol] | several | - | - | -
t_LInositol | L-Inositol [boundary] <-> L-Inositol [cytosol] | several | - | - | -
t_LIsoleucine | L-Isoleucine [boundary] <-> L-Isoleucine [cytosol] | several | - | - | -
t_LLeucine | L-Leucine [boundary] <-> L-Leucine [cytosol] | several | - | - | -
t_LLysine | L-Lysine [boundary] <-> L-Lysine [cytosol] | several | - | - | -
t_LMethionine | L-Methionine [boundary] <-> L-Methionine [cytosol] | several | - | - | -
t_LPhenylalanine | L-Phenylalanine [boundary] <-> L-Phenylalanine [cytosol] | several | - | - | -
t_LThreonine | L-Threonine [boundary] <-> L-Threonine [cytosol] | several | - | - | -
t_LTryptophan | L-Tryptophan [boundary] <-> L-Tryptophan [cytosol] | several | - | - | -
t_LTyrosine | L-Tyrosine [boundary] <-> L-Tyrosine [cytosol] | several | - | - | -
t_LValine | L-Valine [boundary] <-> L-Valine [cytosol] | several | - | - | -
t_Maltose | Maltose [boundary] <-> Maltose [cytosol] | several | - | - | -
t_Niacin | Niacin [boundary] <-> Niacin [cytosol] | several | - | - | -
t_Ornithine | Ornithine [boundary] <-> Ornithine [cytosol] | several | - | - | -
t_PPi | PPi [boundary] <-> PPi [cytosol] | several | - | - | -
t_Pyridoxol | Pyridoxol [boundary] <-> Pyridoxol [cytosol] | several | - | - | -
t_XAN | XAN [boundary] <-> XAN [cytosol] | several | - | - | -
t_(R)3Hydroxybutanoate | (R)-3-Hydroxybutanoate [boundary] <-> (R)-3-Hydroxybutanoate [cytosol] | several | - | - | -
t_5Deoxyadenosine | 5'-Deoxyadenosine [boundary] <-> 5'-Deoxyadenosine [cytosol] | several | - | - | -
t_Acetoacetate | Acetoacetate [boundary] <-> Acetoacetate [cytosol] | several | - | - | -
t_Calomide | Calomide [boundary] <-> Calomide [cytosol] | several | - | - | -
t_Carnosine | Carnosine [boundary] <-> Carnosine [cytosol] | several | - | - | -
t_Cbl | Cbl [boundary] <-> Cbl [cytosol] | several | - | - | -
t_CysGly | Cys-Gly [boundary] <-> Cys-Gly [cytosol] | several | - | - | -
t_Dulcose | Dulcose [boundary] <-> Dulcose [cytosol] | several | - | - | -
t_Glycine | Glycine [boundary] <-> Glycine [cytosol] | several | - | - | -
t_Glycolaldehyde | Glycolaldehyde [boundary] <-> Glycolaldehyde [cytosol] | several | - | - | -
t_LProline | L-Proline [boundary] <-> L-Proline [cytosol] | several | - | - | -
t_Maltohexaose | Maltohexaose [boundary] <-> Maltohexaose [cytosol] | several | - | - | -
t_Methanol | Methanol [boundary] <-> Methanol [cytosol] | several | - | - | -
t_NAcetylDglucosamine | N-Acetyl-D-glucosamine [boundary] <-> N-Acetyl-D-glucosamine [cytosol] | several | - | - | -
t_PM | PM [boundary] <-> PM [cytosol] | several | - | - | -
t_Putrescine | Putrescine [boundary] <-> Putrescine [cytosol] | several | - | - | -
t_Pyridoxal | Pyridoxal [boundary] <-> Pyridoxal [cytosol] | several | - | - | -
t_Riboflavin | Riboflavin [boundary] <-> Riboflavin [cytosol] | several | - | - | -
t_Sorbitol | Sorbitol [boundary] <-> Sorbitol [cytosol] | several | - | - | -
t_Spermidine | Spermidine [boundary] <-> Spermidine [cytosol] | several | - | - | -
t_Sucrose | Sucrose [boundary] <-> Sucrose [cytosol] | several | - | - | -
t_Taurine | Taurine [boundary] <-> Taurine [cytosol] | several | - | - | -
t_Thiamin | Thiamin [boundary] <-> Thiamin [cytosol] | several | - | - | -
t_Thyminose | Thyminose [boundary] <-> Thyminose [cytosol] | several | - | - | -
t_Uracil | Uracil [boundary] <-> Uracil [cytosol] | several | - | - | -
t_Uridine | Uridine [boundary] <-> Uridine [cytosol] | several | - | - | -
t_Mn2+ | Mn2+ [boundary] <-> Mn2+ [cytosol] | several | - | - | -
t_Formaldehyde | Formaldehyde [boundary] <-> Formaldehyde [cytosol] | several | - | - | -
t_Fumarate | Fumarate [boundary] <-> Fumarate [cytosol] | several | - | - | -
t_Oxidized glutathione | Oxidized glutathione [boundary] <-> Oxidized glutathione [cytosol] | several | - | - | -
t_Adenine | Adenine [boundary] <-> Adenine [cytosol] | several | - | - | -
t_Nicotinamide | Nicotinamide [boundary] <-> Nicotinamide [cytosol] | several | - | - | -
t_Co2+ | Co2+ [boundary] <-> Co2+ [cytosol] | several | - | - | -
t_D-Glutamate | D-Glutamate [boundary] <-> D-Glutamate [cytosol] | several | - | - | -
t_Chorismate | Chorismate [boundary] <-> Chorismate [cytosol] | several | - | - | -
t_Folate | Folate [boundary] <-> Folate [cytosol] | several | - | - | -
t_N-Acetyl-D-mannosamine | N-Acetyl-D-mannosamine [boundary] <-> N-Acetyl-D-mannosamine [cytosol] | several | - | - | -
t_Siroheme | Siroheme [boundary] <-> Siroheme [cytosol] | several | - | - | -
t_Selenate | Selenate [boundary] <-> Selenate [cytosol] | several | - | - | -
t_Menaquinone 7 | Menaquinone 7 [boundary] <-> Menaquinone 7 [cytosol] | several | - | - | -
NADH dehydrogenase (menaquinone-7 & 4 protons) | NADH [cytosol] + 5 H+ [cytosol] + Menaquinone 7 [cytosol] -> NAD [cytosol] + mql7 [cytosol] + 4 H+ [extracellularC] | several | 1.6.5.3 | - | -
NADH dehydrogenase (Menaquinone 7 & 2 protons) | NADH [cytosol] + 3 H+ [cytosol] + Menaquinone 7 [cytosol] -> NAD [cytosol] + mql7 [cytosol] + 2 H+ [extracellularC] | several | - | - | -
t_2-Demethylmenaquinone 8 | 2-Demethylmenaquinone 8 [boundary] <-> 2-Demethylmenaquinone 8 [cytosol] | several | - | - | -
NADH dehydrogenase (demethylmenaquinone-8 & 3 protons) (periplasm) | NADH [cytosol] + 2-Demethylmenaquinone 8 [cytosol] + H+ [extracellularC] -> NAD [cytosol] + 2-Demethylmenaquinol 8 [cytosol] | several | 1.6.5.3 | - | -
NADH dehydrogenase (demethylmenaquinone-8 & 2.8 protons) | NADH [cytosol] + 3.8 H+ [cytosol] + 2-Demethylmenaquinone 8 [cytosol] -> NAD [cytosol] + 2-Demethylmenaquinol 8 [cytosol] + 2.8 H+ [extracellularC] | several | 1.6.5.3 | - | -
t_Menaquinone 8 | Menaquinone 8 [boundary] <-> Menaquinone 8 [cytosol] | several | - | - | -
NADH dehydrogenase (menaquinone-8 & 3 protons) (periplasm) | NADH [cytosol] + 4 H+ [cytosol] + Menaquinone 8 [cytosol] -> NAD [cytosol] + Menaquinol 8 [cytosol] + 3 H+ [extracellularC] | several | 1.6.5.3 | - | -
NADH dehydrogenase (menaquinone-8 & 2 protons) | NADH [cytosol] + 3 H+ [cytosol] + Menaquinone 8 [cytosol] -> NAD [cytosol] + Menaquinol 8 [cytosol] + 2 H+ [extracellularC] | several | 1.6.5.3 | - | -
t_Ubiquinone-8 | Ubiquinone-8 [boundary] <-> Ubiquinone-8 [cytosol] | several | - | - | -
t_2-Oxobutyrate | 2-Oxobutyrate [boundary] <-> 2-Oxobutyrate [cytosol] | several | - | - | -
t_3MOP | 3MOP [boundary] <-> 3MOP [cytosol] | several | - | - | -
t_ABEE | ABEE [boundary] <-> ABEE [cytosol] | several | - | - | -
t_Neu5Ac | Neu5Ac [boundary] <-> Neu5Ac [cytosol] | several | - | - | -
t_Glycerol-3-phosphate | Glycerol-3-phosphate [boundary] <-> Glycerol-3-phosphate [cytosol] | several | - | - | -
t_H+ | H+ [boundary] <-> H+ [cytosol] | several | - | - | -
t_indol | indol [boundary] <-> indol [cytosol] | several | - | - | -
t_Nicotinamide ribonucleotide | Nicotinamide ribonucleotide [boundary] <-> Nicotinamide ribonucleotide [cytosol] | several | - | - | -
t_PAN | PAN [boundary] <-> PAN [cytosol] | several | - | - | -
t_Pyridoxal phosphate | Pyridoxal phosphate [boundary] <-> Pyridoxal phosphate [cytosol] | several | - | - | -
t_Zn2+ | Zn2+ [boundary] <-> Zn2+ [cytosol] | several | - | - | -
t_1,2-Diacyl-sn-glycerol dioctadecanoyl | 1,2-Diacyl-sn-glycerol dioctadecanoyl [boundary] <-> 1,2-Diacyl-sn-glycerol dioctadecanoyl [cytosol] | several | - | - | -
t_meso-2,6-Diaminopimelate | meso-2,6-Diaminopimelate [boundary] <-> meso-2,6-Diaminopimelate [cytosol] | several | - | - | -
t_L-Serine | L-Serine [boundary] <-> L-Serine [cytosol] | several | - | - | -
t_D-Fructose | D-Fructose [boundary] <-> D-Fructose [cytosol] | several | - | - | -
t_D-Mannose | D-Mannose [boundary] <-> D-Mannose [cytosol] | several | - | - | -
t_Cholesterol | Cholesterol [boundary] <-> Cholesterol [cytosol] | several | - | - | -
t_Oxalate | Oxalate [boundary] <-> Oxalate [cytosol] | several | - | - | -
t_beta D-Galactose | beta D-Galactose [boundary] <-> beta D-Galactose [cytosol] | several | - | - | -
t_L-Fucose | L-Fucose [boundary] <-> L-Fucose [cytosol] | several | - | - | -
t_Arabinan | Arabinan [boundary] <-> Arabinan [cytosol] | several | - | - | -
t_Starch | Starch [boundary] <-> Starch [cytosol] | several | - | - | -
t_octanoate | octanoate [boundary] <-> octanoate [cytosol] | several | - | - | -
t_Melibiose | Melibiose [boundary] <-> Melibiose [cytosol] | several | - | - | -
t_Amylose | Amylose [boundary] <-> Amylose [cytosol] | several | - | - | -
t_Raffinose_Melitose | Melitose [boundary] <-> Melitose [cytosol] | several | - | - | -
t_Isovaleric_acid | Isovaleric acid [boundary] <-> Isovaleric acid [cytosol] | several | - | - | -
t_H2O2 | H2O2 [boundary] <-> H2O2 [cytosol] | several | - | - | -
NADH dehydrogenase (ubiquinone-8 & 3 protons) (periplasm) | NADH [cytosol] + 4 H+ [cytosol] + Ubiquinone-8 [cytosol] -> NAD [cytosol] + Ubiquinol-8 [cytosol] + 3 H+ [extracellularC] | several | 1.6.5.3 | - | -
NADH:ubiquinone oxidoreductase | QH2 [cytosol] -> Q [cytosol] + 2 H+ [extracellularC] | several | 1.6.5.3, 1.6.99.3 | - | -
NADH dehydrogenase (ubiquinone-8 & 4 protons) | NADH [cytosol] + 5 H+ [cytosol] + Ubiquinone-8 [cytosol] -> NAD [cytosol] + Ubiquinol-8 [cytosol] + 4 H+ [extracellularC] | several | 1.6.5.3 | - | -
NADH dehydrogenase (methylmenaquinone-7 & 4 protons) | NADH [cytosol] + 5 H+ [cytosol] + methylmenaquinone 7 [cytosol] -> NAD [cytosol] + methymenaquinol 7 [cytosol] + 4 H+ [extracellularC] | several | 1.6.5.3 | - | -
NADH dehydrogenase (ubiquinone-8 & 3.5 protons) | NADH [cytosol] + 4.5 H+ [cytosol] + Ubiquinone-8 [cytosol] -> NAD [cytosol] + Ubiquinol-8 [cytosol] + 3.5 H+ [extracellularC] | several | 1.6.5.3 | - | -
t_Sulfite | Sulfite [boundary] <-> Sulfite [cytosol] | several | - | - | -
t_Nitrogen | N2 [boundary] <-> N2 [cytosol] | several | - | - | -